CDP-diacylglycerol biosynthesis in Streptococcus ovuberis

Class: Phospholipid metabolism. Proteins placed by automatic annotation (unreviewed entries).

Sub-pathway: CDP-diacylglycerol from sn-glycerol 3-phosphate
Step 3 of 3: phosphatidate cytidylyltransferase (EC 2.7.7.41). Genes: HF992_08240 (A0A7X6N0I9)
  a 1,2-diacyl-sn-glycero-3-phosphate + CTP + H(+) = a CDP-1,2-diacyl-sn-glycerol + diphosphate [RHEA:16229]
